Pentose and glucuronate interconversion in Streptococcus bovimastitidis

Class: Carbohydrate metabolism. Proteins placed by automatic annotation (unreviewed entries).

Member: mannonate dehydratase (EC 4.2.1.8). Genes: uxuA (A9Q68_00980, A0A1L8MN45)
  D-mannonate = 2-dehydro-3-deoxy-D-gluconate + H2O [RHEA:20097]
Member: glucuronate isomerase (EC 5.3.1.12). Genes: uxaC (A9Q68_00975, A0A1L8MN99)
  aldehydo-D-galacturonate = keto-D-tagaturonate [RHEA:27702]
  D-glucuronate = D-fructuronate [RHEA:13049]
